EMBL GEMs Mycoplasma molare ATCC 27746, a genome-scale metabolic model of Mycoplasma molare ATCC 27746: subsystems with one or two reactions
The model file names no subsystems; reactions are grouped by the subsystem or pathway that their identifiers have in BiGG, VMH, KEGG or MetaCyc, so a group may be only a fragment of its pathway.

Aminosugars metabolism
1. Phosphoacetylglucosamine mutase (ACGAMPM), EC 5.4.2.3
   N-Acetyl-D-glucosamine 6-phosphate <=> N-Acetyl-D-glucosamine 1-phosphate  (cytosol)

Vitamins & Cofactor Biosynthesis
1. [acyl-carrier-protein] phosphodiesterase (ACPpds), EC 3.1.4.14
   Acyl carrier protein + H2O => Apoprotein + H+ + Pantetheine 4'-phosphate  (cytosol)
   Genes: WP_027123584.1

Nucleotides and nucleic acids
1. Deoxycytidine kinase (ADADir), EC 2.7.1.145, 2.7.1.213, 2.7.1.74
   ATP + Deoxycytidine => ADP + DCMP + H+  (cytosol)
   Genes: WP_027123135.1
2. NAD kinase  dTTP (NADK5), EC 2.7.1.23
   DTTP + NAD+ => DTDP + H+ + NADP+  (cytosol)

Nucleotides
1. Adenylate kinase (d form) (ADKd)
   DAMP + DATP <=> 2 DADP  (cytosol)
   Genes: WP_027123510.1

Arginine and proline metabolism
1. Aminopeptidase (pro-gly) (AMPTASEPG)
   H2O + L-Prolinylglycine => Glycine + L-Proline  (cytosol)
   Genes: WP_027123598.1

Urea cycle/amino group metabolism
1. Arginase (ARGN), EC 3.5.3.1
   L-Arginine + H2O => Ornithine + Urea  (cytosol)

Threonine and Lysine Metabolism
1. L-allo-threonine dehydrogenase (ATHRDHr), EC 1.1.1.381
   L-Allo-threonine + NADP+ <=> L-2-Amino-3-oxobutanoate + H+ + NADPH  (cytosol)

Aromatic Compound degradation
1. Benzoate CoA ligase (BCOALIG), EC 6.2.1.25
   ATP + CoA + 4 H+ + Benzoate => AMP + Diphosphate + Benzoyl-CoA  (cytosol)
2. Benzoylsuccinyl-CoA thiolase (BSCT)
   CoA + 4 H+ + O-Succinylbenzoyl-CoA <=> Succinyl-CoA + Benzoyl-CoA  (cytosol)

Glycerolipid Synthesis
1. CDAPPA HP (CDAPPA_HP), EC 3.6.1.26
   H2O + CDP-Diacylglycerol Hp specific => CMP + 2 H+ + Phosphatidic acid Hp specific  (cytosol)
2. DASYN HP (DASYN_HP), EC 2.7.7.41
   CTP + H+ + Phosphatidic acid Hp specific <=> Diphosphate + CDP-Diacylglycerol Hp specific  (cytosol)
   Genes: WP_051542125.1

Purine and Pyrimidine Biosynthesis
1. CTP synthase (glutamine) (CTPS2), EC 6.3.4.2
   ATP + L-Glutamine + H2O + UTP => ADP + CTP + L-Glutamate + 2 H+ + Phosphate  (cytosol)
   Genes: WP_027123375.1
2. Guanylate kinase  GMPdATP (GK2), EC 2.7.4.8
   DATP + GMP <=> DADP + GDP  (cytosol)
   Genes: WP_027123195.1

Purine metabolism
1. Deoxyadenosine kinase (DADNK), EC 2.7.1.76
   ATP + Deoxyadenosine => ADP + DAMP + H+  (cytosol)
   Genes: WP_027123135.1

Pyrimidine metabolism
1. DCMP deaminase (DCMPDA), EC 3.5.4.12
   DCMP + H+ + H2O <=> DUMP + Ammonium  (cytosol)
   Genes: WP_027123198.1
2. Pyrimidine-nucleoside phosphorylase (cytosine) (PYNP1), EC 2.4.2.2
   Cytosine + Alpha-D-Ribose 1-phosphate => Cytidine + Phosphate  (cytosol)
   Genes: WP_027123229.1

Glycerolipid metabolism
1. Dihydroxyacetone kinase (DHAK), EC 2.7.1.29
   ATP + Dihydroxyacetone => ADP + Dihydroxyacetone phosphate + H+  (cytosol)
   Genes: WP_027123277.1

Energy Metabolism
1. Menaquinone:FAD oxidoreductase (FADMQOR)
   FADH2 + Menaquinone 8 => FAD + Menaquinol 8  (cytosol)
2. NAD:FAD oxidoreductase (NADFADOR)
   FADH2 + 2 NAD+ + Ferredoxin (reduced form 4:2) <=> FAD + 2 NADH + Ferredoxin (oxidized form 4:2)  (cytosol)

Fructose and mannose metabolism
1. D Fructose 1 phosphate D glyceraldehyde 3 phosphate lyase (FBA2), EC 4.1.2.13
   D-Fructose 1-phosphate <=> Dihydroxyacetone phosphate + D-Glyceraldehyde  (cytosol)
   Genes: WP_027123365.1

Glycine, serine and threonine metabolism
1. Glycine-cleavage complex (GCCa), EC 1.4.4.2
   Glycine + H+ + Lipoylprotein => CO2 + S Aminomethyldihydrolipoylprotein  (cytosol)

One carbon pool by folate
1. Glycine cleavage complex (GCCb), EC 2.1.2.10
   5,6,7,8-Tetrahydrofolate + S Aminomethyldihydrolipoylprotein => 5,10-Methylenetetrahydrofolate + Ammonium + Dihydrolipolprotein  (cytosol)

Nitrogen metabolism
1. Glutamate dehydrogenase (NAD) (GDH1), EC 1.4.1.3
   L-Glutamate + H2O + NAD+ <=> 2-Oxoglutarate + 2 H+ + NADH + Ammonia  (cytosol)
2. Nitrite Reductase (Ubiquinole-8, periplasm) (NTRIR3pp)
   3 Ubiquinol-8 [cytosol] + 2 H+ [periplasm] + Nitrite [periplasm] => 3 Ubiquinone-8 [cytosol] + 2 H2O [periplasm] + Ammonium [periplasm]

Glycine and Serine Metabolism
1. Glycine hydroxymethyltransferase, reversible (GHMT2r), EC 2.1.2.1
   L-Serine + 5,6,7,8-Tetrahydrofolate <=> Glycine + H2O + 5,10-Methylenetetrahydrofolate  (cytosol)
   Genes: WP_027123660.1
2. Glycine C-acetyltransferase (GLYAT), EC 2.3.1.37
   Acetyl-CoA + Glycine <=> L-2-Amino-3-oxobutanoate + CoA  (cytosol)

Glycogen Metabolism
1. Glycogen hydrolysis by samylases (GLYCOe)
   1124 H2O + Glycogen (n=1500 repeat units) (glc alpha 1,4/6 glc) => 750 D-Glucose + 375 Maltose  (extracellular space)
   Genes: WP_051542220.1

Starch and sucrose metabolism
1. Alpha glucosidase (MALT), EC 3.2.1.20
   H2O + Maltose => 2 D-Glucose  (cytosol)
   Genes: WP_027123046.1
2. Maltose phosphorylase (MPL), EC 2.4.1.8
   Maltose + Phosphate => D-Glucose + Beta D Glucose 1 phosphate  (cytosol)
   Genes: WP_027123045.1

Citric Acid Cycle
1. Malate dehydrogenase (MDH), EC 1.1.1.37
   L-Malate + NAD+ <=> H+ + NADH + Oxaloacetate  (cytosol)
   Genes: WP_027123173.1
2. Ferredoxin oxidoreductase (OOR2)
   2-Oxoglutarate + CoA + Ferredoxin (oxidized form 4:2) => CO2 + H+ + Succinyl-CoA + Ferredoxin (reduced form 4:2)  (cytosol)

Carbohydrates and related molecules
1. Maltodextrin glucosidase  dextrin (MLTG6)
   2 H2O + Dextrin => 2 D-Glucose  (cytosol)
   Genes: WP_027123046.1
2. B phosphoglucomutase (PGMT_B), EC 5.4.2.6
   Beta D glucose 6 phosphate <=> Beta D Glucose 1 phosphate  (cytosol)
   Genes: WP_027123044.1

Vitamins and Cofactor Biosynthesis
1. 5,10-methylenetetrahydrofolate reductase (FADH2) (MTHFR), EC 1.7.99.5
   FADH2 + H+ + 5,10-Methylenetetrahydrofolate => 5-Methyltetrahydrofolate + FAD  (cytosol)

NAD Metabolism
1. Nicotinate-mononucleotide adenylyltransferase (NADS2), EC 6.3.5.1
   ATP + Deamino-NAD+ + L-Glutamine + H2O => AMP + L-Glutamate + H+ + NAD+ + Diphosphate  (cytosol)
   Genes: WP_051542199.1

Other
1. Ammomnium proton dissociation (NH3c)
   H+ + Ammonia <=> Ammonium  (cytosol)
   Genes: none (spontaneous)

Biomass and maintenance functions
1. Nucleoside-triphosphatase (ATP) (NTP1), EC 3.6.4.9
   ATP + H2O => ADP + H+ + Phosphate  (cytosol)
   Genes: WP_027123192.1 or WP_027123353.1 or WP_027123581.1
2. ATP maintenance requirement (ATPM), EC 3.6.1.15, 3.6.1.3, 3.6.1.5
   ATP + H2O => ADP + H+ + Phosphate  (cytosol)
   Genes: none (spontaneous)

Sulfur metabolism
1. PAPSSH, EC 3.6.2.2
   H2O + 3'-Phosphoadenylyl sulfate => 2 H+ + Adenosine 3',5'-bisphosphate + Sulfate  (cytosol)

Gluconeogenesis
1. Pyruvate dehydrogenase (lipoamide) (PDHa), EC 1.2.4.1
   H+ + Pyruvate + Lipoamide => CO2 + S-Acetyldihydrolipoamide  (cytosol)
   Genes: WP_027123440.1
2. Pyruvate dehydrogenase (dihydrolipoamide) reversible (PDHbr), EC 2.3.1.12
   CoA + S-Acetyldihydrolipoamide <=> Acetyl-CoA + Dihydrolipoamide  (cytosol)

TCA cycle
1. Pyruvate dehydrogenase (dihydrolipoamide dehydrogenase) reversible (PDHcr), EC 1.8.1.4
   NAD+ + Dihydrolipoamide => H+ + NADH + Lipoamide  (cytosol)
   Genes: WP_027123387.1 or WP_027123440.1

Anaplerotic Reactions
1. Inorganic diphosphatase (PPA), EC 3.6.1.1
   H2O + Diphosphate => H+ + 2 Phosphate  (cytosol)
   Genes: WP_027123651.1

Respiration
1. Polyphosphate kinase (PPK2r)
   ATP + Diphosphate => ADP + Inorganic triphosphate  (cytosol)

Histidine metabolism
1. Phosphoribosylpyrophosphate synthetase (PRPPS), EC 2.7.6.1
   ATP + Alpha-D-Ribose 5-phosphate <=> AMP + H+ + 5-Phospho-alpha-D-ribose 1-diphosphate  (cytosol)
   Genes: WP_027123241.1

Vitamin B6 metabolism
1. Pyridoxine oxidase (PYDXNO), EC 1.4.3.5
   O2 + Pyridoxine => Hydrogen peroxide + Pyridoxal  (cytosol)

SUC transport
1. Sucrose transport in via ABC transport (SUCRabc)
   ATP [cytosol] + H2O [cytosol] + Sucrose [extracellular space] => ADP [cytosol] + H+ [cytosol] + Phosphate [cytosol] + Sucrose [cytosol]

Glycine, serine, alanine, and threonine metabolism
1. L-allo-Threonine Aldolase (THRA2i), EC 4.1.2.5
   L-Allo-threonine => Acetaldehyde + Glycine  (cytosol)
   Genes: WP_027123660.1
2. Threonine aldolase (THRAi), EC 4.1.2.5
   L-Threonine => Acetaldehyde + Glycine  (cytosol)
   Genes: WP_027123660.1

ATP-driven transport
1. L-threonine transport via ABC system (THRabc)
   ATP [cytosol] + H2O [cytosol] + L-Threonine [extracellular space] => ADP [cytosol] + H+ [cytosol] + Phosphate [cytosol] + L-Threonine [cytosol]

Aminosugar metabolism
1. UDP-N-acetyl-D-glucosamine 2-epimerase (Hydrolysis) (UAG2EMA), EC 5.1.3.7
   H2O + UDP-N-acetyl-D-glucosamine => N-Acetyl-D-mannosamine + H+ + UDP  (cytosol)